Organism: Parabacteroides goldsteinii dnLKV18. Proteins placed by automatic annotation (unreviewed entries).

Sub-pathway: FAD from FMN
Step 1 of 1: FAD synthase (EC 2.7.7.2); riboflavin kinase (EC 2.7.1.26). Genes: C803_04009 (S0GLA1)
  FMN + ATP + H(+) = FAD + diphosphate [RHEA:17237]
  riboflavin + ATP = FMN + ADP + H(+) [RHEA:14357]

Pathway: FAD biosynthesis (cofactor biosynthesis) in Parabacteroides goldsteinii dnLKV18.
